# Redox homeostasis > tocopherol biosynthesis > phytol kinase (VTE5)

Organism: Setaria viridis
Source: MapMan bin assignment (PLAZA 5.0)

Genes assigned to this bin (4):
LOC117866590 LOC117849812 LOC117857107 LOC117864528

Identifier: 10.6.7
Parent bin: Redox homeostasis > tocopherol biosynthesis
